Organism: Vanderwaltozyma polyspora DSM 70294. Proteins placed by automatic annotation (unreviewed entries).

Sub-pathway: dehydro-D-arabinono-1,4-lactone from D-arabinose
Step 2 of 2: D-arabinono-1,4-lactone oxidase (EC 1.1.3.37). Genes: Kpol_309p4 (A7TSX0)
  D-arabinono-1,4-lactone + O2 = dehydro-D-arabinono-1,4-lactone + H2O2 + H(+) [RHEA:23756]

Pathway: D-erythroascorbate biosynthesis (cofactor biosynthesis) in Vanderwaltozyma polyspora DSM 70294.
